TCA cycle in Azoarcus KH32C

Genome GCF_000349945.1 (Betaproteobacteria); 15 of 16 orthologous groups present.

- GltA, Citrate synthase (COG0372; EC 2.3.3.16): AZKH_RS08985 (WP_015435441.1, 430 aa), AZKH_RS25520 (WP_015452199.1, 279 aa)
  oxaloacetate + acetyl-CoA + H2O = citrate + CoA + H(+)
- AcnA, Aconitase A (COG1048; EC 4.2.1.3): AZKH_RS07275 (WP_015435105.1, 885 aa)
  citrate = D-threo-isocitrate
- AcnB, Aconitase B (COG1049; EC 4.2.1.3): AZKH_RS14690 (WP_015436574.1, 865 aa)
  citrate = D-threo-isocitrate
- Icd, Isocitrate dehydrogenase (COG0538; EC 1.1.1.42): AZKH_RS06065 (WP_015434867.1, 414 aa)
  D-threo-isocitrate + NADP(+) = 2-oxoglutarate + CO2 + NADPH
- IcdM, Isocitrate dehydrogenase (COG2838; EC 1.1.1.42): AZKH_RS06060 (WP_015434866.1, 745 aa)
  D-threo-isocitrate + NADP(+) = 2-oxoglutarate + CO2 + NADPH
- LeuB, Isocitrate dehydrogenase (COG0473; EC 1.1.1.42): AZKH_RS12480 (WP_015436138.1, 364 aa), AZKH_RS15405 (WP_015436717.1, 350 aa)
  D-threo-isocitrate + NADP(+) = 2-oxoglutarate + CO2 + NADPH
- SucA, 2-oxoglutarate dehydrogenase complex, dehydrogenase (E1) component (COG0567; EC 1.2.4.2): AZKH_RS08990 (WP_015435442.1, 949 aa), AZKH_RS25120 (WP_015452124.1, 949 aa)
  N(6)-[(R)-lipoyl]-L-lysyl-[protein] + 2-oxoglutarate + H(+) = N(6)-[(R)-S(8)-succinyldihydrolipoyl]-L-lysyl-[protein] + CO2
- SucD, Succinyl-CoA synthetase, alpha subunit (COG0074; EC 6.2.1.5): AZKH_RS02210 (WP_015434101.1, 901 aa), AZKH_RS03810 (WP_015434419.1, 297 aa)
  succinate + ATP + CoA = succinyl-CoA + ADP + phosphate
- SucC, Succinyl-CoA synthetase, beta subunit (COG0045; EC 6.2.1.5): AZKH_RS02205 (WP_015434100.1, 426 aa), AZKH_RS03805 (WP_015434418.1, 386 aa)
  succinate + ATP + CoA = succinyl-CoA + ADP + phosphate
- SdhA, Succinate dehydrogenase, flavoprotein subunit (COG1053; EC 1.3.5.1): AZKH_RS02620 (WP_015434183.1, 595 aa), AZKH_RS08970 (WP_015435438.1, 597 aa), AZKH_RS09490 (WP_015435544.1, 475 aa), AZKH_RS27680 (WP_015435977.1, 99 aa)
  a quinone + succinate = fumarate + a quinol
- SdhB/FrdB, Succinate dehydrogenase, Fe-S protein subunit (COG0479; EC 1.3.5.1): AZKH_RS02625 (WP_041656727.1, 249 aa), AZKH_RS08975 (WP_015435439.1, 236 aa), AZKH_RS23325 (WP_015451756.1, 231 aa)
  a quinone + succinate = fumarate + a quinol
- TtdA, Fumarate hydratase class I, N-terminal domain (COG1951; EC 4.2.1.2): AZKH_RS08465 (WP_015435337.1, 510 aa), AZKH_RS23165 (WP_015451724.1, 299 aa)
  (S)-malate = fumarate + H2O
- FumA, Fumarate hydratase class I, C-terminal domain (COG1838; EC 4.2.1.2): AZKH_RS08465 (WP_015435337.1, 510 aa), AZKH_RS23170 (WP_015451725.1, 202 aa)
  (S)-malate = fumarate + H2O
- FumC, Fumarase hydratase, class II (COG0114; EC 4.2.1.2): AZKH_RS20425 (WP_015437698.1, 466 aa)
  (S)-malate = fumarate + H2O
- Mdh, Malate dehydrogenase (COG0039; EC 1.1.1.37): AZKH_RS08950 (WP_015435434.1, 329 aa)
  (S)-malate + NAD(+) = oxaloacetate + NADH + H(+)
Not found in this genome: AllD (COG2055)
